# Vesicle trafficking > endocytic trafficking > Retromer-mediated protein recycling > BLOC-1 regulatory complex > component BLOS1

Organism: Elaeis guineensis
Source: MapMan bin assignment (PLAZA 5.0)

Genes assigned to this bin (1):
- p5.00_sc00015_p0021

Identifier: 22.4.2.4.1
Parent bin: Vesicle trafficking > endocytic trafficking > Retromer-mediated protein recycling > BLOC-1 regulatory complex
